Phenylalanine, tyrosine and tryptophan biosynthesis in Methanotorris igneus Kol 5
Subsystem of KBase model GCF_000214415.1, a genome-scale metabolic model of Methanotorris igneus Kol 5. It holds 18 reactions and 16 genes.
The model file names no subsystems; reactions are grouped by the subsystem or pathway that their identifiers have in BiGG, VMH, KEGG or MetaCyc, so a group may be only a fragment of its pathway.

- ATP + Shikimate <=> ADP + H+ + 3-phosphoshikimate in the cytosol. ATP:shikimate 3-phosphotransferase (EC 2.7.1.71), encoded by METIG_RS06675. KEGG R02412.
- Phosphoenolpyruvate + 3-phosphoshikimate <=> Phosphate + 5-O--1-Carboxyvinyl-3-phosphoshikimate in the cytosol. Phosphoenolpyruvate:3-phosphoshikimate 5-O-(1-carboxyvinyl)-transferase (EC 2.5.1.19), encoded by aroA. KEGG R03460.
- 5-O--1-Carboxyvinyl-3-phosphoshikimate => Phosphate + Chorismate in the cytosol. 5-O-(1-Carboxyvinyl)-3-phosphoshikimate phosphate-lyase (chorismate-forming) (EC 4.2.3.5), encoded by aroC. KEGG R01714.
- L-Glutamine + Chorismate => Pyruvate + L-Glutamate + H+ + Anthranilate in the cytosol. Chorismate pyruvate-lyase (amino-accepting) (EC 4.1.3.27), encoded by METIG_RS04380 and trpE. KEGG R00986.
- Anthranilate + PRPP => PPi + H+ + N-5-phosphoribosyl-anthranilate in the cytosol. N-(5-Phospho-D-ribosyl)anthranilate:pyrophosphate phosphoribosyl-transferase (EC 2.4.2.18), encoded by trpD. KEGG R01073.
- N-5-phosphoribosyl-anthranilate <=> 1-(2-carboxyphenylamino)-1-deoxyribulose 5-phosphate in the cytosol. N-(5-Phospho-beta-D-ribosyl)anthranilate ketol-isomerase (EC 5.3.1.24), encoded by METIG_RS08495. KEGG R03509.
- H+ + 1-(2-carboxyphenylamino)-1-deoxyribulose 5-phosphate => H2O + CO2 + Indoleglycerol phosphate in the cytosol. 1-(2-Carboxyphenylamino)-1-deoxy-D-ribulose-5-phosphate carboxy-lyase(cyclizing) (EC 4.1.1.48), encoded by METIG_RS01935. KEGG R03508.
- Indoleglycerol phosphate <=> Glyceraldehyde3-phosphate + indol in the cytosol. (1S,2R)-1-C-(indol-3-yl)glycerol 3-phosphate D-glyceraldehyde-3-phosphate-lyase (EC 4.1.2.8, 4.2.1.20), encoded by trpB and trpA. KEGG R02340.
- L-Serine + indol => H2O + L-Tryptophan in the cytosol. L-serine hydro-lyase (adding indole; L-tryptophan-forming) (EC 4.2.1.122, 4.2.1.20), encoded by trpB and trpA. KEGG R00674.
- NH3 + Chorismate => H2O + Pyruvate + H+ + Anthranilate in the cytosol. chorismate pyruvate-lyase (amino-accepting; anthranilate-forming) (EC 4.1.3.27), encoded by METIG_RS04380 and trpE. KEGG R00985.
- Chorismate => Prephenate in the cytosol. Chorismate pyruvatemutase (EC 5.4.99.5), no gene assigned. KEGG R01715.
- NAD + Prephenate => NADH + CO2 + p-hydroxyphenylpyruvate in the cytosol. Prephenate:NAD+ oxidoreductase(decarboxylating) (EC 1.3.1.12), encoded by METIG_RS00535. KEGG R01728.
- NADP + Prephenate => NADPH + CO2 + p-hydroxyphenylpyruvate in the cytosol. Prephenate:NADP+ oxidoreductase(decarboxylating) (EC 1.3.1.13), encoded by METIG_RS00535. KEGG R01730.
- H+ + Prephenate => H2O + CO2 + Phenylpyruvate in the cytosol. prephenate hydro-lyase (decarboxylating; phenylpyruvate-forming) (EC 4.2.1.51, 4.2.1.91), encoded by pheA and METIG_RS06645. KEGG R01373.
- NADP + Shikimate <=> NADPH + H+ + 3-Dehydroshikimate in the cytosol. Shikimate:NADP+ 3-oxidoreductase (EC 1.1.1.25, 1.1.1.282), encoded by aroE. KEGG R02413.
- H2O + Phosphoenolpyruvate + D-Erythrose4-phosphate => Phosphate + DAHP in the cytosol. Phosphoenolpyruvate:D-erythrose-4-phosphate C-(1-carboxyvinyl)transferase (phosphate hydrolysing, 2-carboxy-2-oxoethyl-forming) (EC 2.5.1.54, 4.1.2.15), no gene assigned. KEGG R01826.
- DAHP => Phosphate + 5-Dehydroquinate in the cytosol. 2-Dehydro-3-deoxy-D-arabino-heptonate 7-phosphate phosphate-lyase (cyclyzing) (EC 4.2.3.4), encoded by METIG_RS05440. KEGG R03083.
- 5-Dehydroquinate => H2O + 3-Dehydroshikimate in the cytosol. 3-Dehydroquinate hydro-lyase (EC 4.2.1.10), encoded by aroD. KEGG R03084.

Genes: trpB, trpA, METIG_RS06675, METIG_RS00535, METIG_RS05440, METIG_RS04380, trpE, aroE, pheA, METIG_RS06645, aroC, METIG_RS08495, trpD, aroA, aroD, METIG_RS01935